Tetrahydrofolate interconversion in Pongo abelii

Class: One-carbon metabolism. Proteins placed by automatic annotation (unreviewed entries).

Member: glycine hydroxymethyltransferase (EC 2.1.2.1). Genes: SHMT2 (H2NHS7), SHMT1 (H2NSZ0), DKFZp469E1432 (Q5REZ8)
  (6R)-5,10-methylene-5,6,7,8-tetrahydrofolate + glycine + H2O = (6S)-5,6,7,8-tetrahydrofolate + L-serine [RHEA:15481]
Member: methylenetetrahydrofolate reductase (NADPH) (EC 1.5.1.53); methylenetetrahydrofolate reductase [NAD(P)H] (EC 1.5.1.20). Genes: MTHFR (H2N935)
  (6S)-5-methyl-5,6,7,8-tetrahydrofolate + NADP(+) = (6R)-5,10-methylene-5,6,7,8-tetrahydrofolate + NADPH + H(+) [RHEA:19817]
Member: formate--tetrahydrofolate ligase (EC 6.3.4.3). Genes: MTHFD1L (H2PKM4)
  (6S)-5,6,7,8-tetrahydrofolate + formate + ATP = (6R)-10-formyltetrahydrofolate + ADP + phosphate [RHEA:20221]
Member: methenyltetrahydrofolate cyclohydrolase (EC 3.5.4.9); formate--tetrahydrofolate ligase (EC 6.3.4.3). Genes: MTHFD1 (H2NLI1)
  (6R)-5,10-methenyltetrahydrofolate + H2O = (6R)-10-formyltetrahydrofolate + H(+) [RHEA:23700]
  (6S)-5,6,7,8-tetrahydrofolate + formate + ATP = (6R)-10-formyltetrahydrofolate + ADP + phosphate [RHEA:20221]
